One subsystem of AGORA2 Enterococcus faecalis ERR2221341, a genome-scale metabolic model of Enterococcus faecalis ERR2221341, version 2.01: 4 reactions and 4 genes.

- Adenine + 5-Phospho-alpha-D-ribose 1-diphosphate -> AMP + Diphosphate in the cytosol. Adenine Phosphoribosyltransferase (EC 2.4.2.7, 2.4.2.8), encoded by ERR2221341.contigs.RAST.CDS.2259.
- Guanine + 5-Phospho-alpha-D-ribose 1-diphosphate -> GMP + Diphosphate in the cytosol. Guanine Phosphoribosyltransferase (EC 2.4.2.22, 2.4.2.7, 2.4.2.8), encoded by ERR2221341.contigs.RAST.CDS.977.
- Hypoxanthine + 5-Phospho-alpha-D-ribose 1-diphosphate -> IMP + Diphosphate in the cytosol. Hypoxanthine Phosphoribosyltransferase (Hypoxanthine) (EC 2.4.2.8), encoded by ERR2221341.contigs.RAST.CDS.977.
- 5-Phospho-alpha-D-ribose 1-diphosphate + uracil -> Diphosphate + UMP in the cytosol. uracil phosphoribosyltransferase (EC 2.4.2.9), encoded by ERR2221341.contigs.RAST.CDS.2291 and (ERR2221341.contigs.RAST.CDS.1531 or ERR2221341.contigs.RAST.CDS.2291).

Genes: ERR2221341.contigs.RAST.CDS.2259, ERR2221341.contigs.RAST.CDS.977, ERR2221341.contigs.RAST.CDS.2291, ERR2221341.contigs.RAST.CDS.1531

Subsystem: Nucleotide salvage pathway